7-cyano-7-deazaguanine biosynthesis in Dokdonella fugitiva

Class: Purine metabolism. Proteins placed by automatic annotation (unreviewed entries).

Member: 6-carboxytetrahydropterin synthase (EC 4.1.2.50). Genes: EV148_103241 (A0A4R2IA41), FHW12_001301 (A0A839ERR6)
  7,8-dihydroneopterin 3'-triphosphate + H2O = 6-carboxy-5,6,7,8-tetrahydropterin + triphosphate + acetaldehyde + 2 H(+) [RHEA:27966]
Member: 7-carboxy-7-deazaguanine synthase (EC 4.3.99.3). Genes: queE (EV148_1016, A0A4R2IDC5), queE (FHW12_002579, A0A839F158)
  6-carboxy-5,6,7,8-tetrahydropterin + H(+) = 7-carboxy-7-carbaguanine + NH4(+) [RHEA:27974]
Member: 7-cyano-7-deazaguanine synthase (EC 6.3.4.20). Genes: queC (EV148_1015, A0A4V2S321), queC (FHW12_002578, A0A839EX45)
  7-carboxy-7-carbaguanine + NH4(+) + 2 ATP = 7-cyano-7-carbaguanine + 2 AMP + 2 diphosphate + 2 H(+) [RHEA:27982]
